Cholesterol metabolism in Herpetotheres cachinnans

Class: Steroid metabolism. Proteins placed by automatic annotation (unreviewed entries).

Member: glucosylceramidase (EC 3.2.1.45); galactosylceramidase (EC 3.2.1.46). Genes: Gba_3 (HERCAC_R00731, A0A7L0H6G8)
  a beta-D-glucosyl-(1<->1')-N-acylsphing-4-enine + H2O = an N-acylsphing-4-enine + D-glucose [RHEA:13269]
  a beta-D-galactosyl-(1<->1')-N-acylsphing-4-enine + cholesterol = cholesteryl 3-beta-D-galactoside + an N-acylsphing-4-enine [RHEA:70235]
  cholesteryl 3-beta-D-glucoside + H2O = cholesterol + D-glucose [RHEA:11956]
  1-(beta-D-galactosyl)-N-dodecanoylsphing-4-enine + cholesterol = cholesteryl 3-beta-D-galactoside + N-dodecanoylsphing-4-enine [RHEA:70255]
  beta-D-glucosyl-N-(9Z-octadecenoyl)-sphing-4E-enine + cholesterol = N-(9Z-octadecenoyl)-sphing-4-enine + cholesteryl 3-beta-D-glucoside [RHEA:58324]
  a beta-D-galactosyl-(1<->1')-N-acylsphing-4-enine + H2O = D-galactose + an N-acylsphing-4-enine [RHEA:14297]
  a beta-D-glucosyl-(1<->1')-N-acylsphing-4-enine + cholesterol = cholesteryl 3-beta-D-glucoside + an N-acylsphing-4-enine [RHEA:58264]
  beta-D-glucosyl-(1<->1)-N-octadecanoylsphing-4-enine + cholesterol = cholesteryl 3-beta-D-glucoside + N-octadecanoylsphing-4-enine [RHEA:70311]
  beta-D-xylosyl-(1<->1')-N-(9Z-octadecenoyl)-sphing-4-enine + cholesterol = cholesteryl 3-beta-D-xyloside + N-(9Z-octadecenoyl)-sphing-4-enine [RHEA:70251]
  beta-D-glucosyl-N-octanoylsphing-4E-enine + cholesterol = N-octanoylsphing-4-enine + cholesteryl 3-beta-D-glucoside [RHEA:70303]
  beta-D-glucosyl-(1<->1')-N-(15Z-tetracosenoyl)-sphing-4-enine + cholesterol = N-(15Z-tetracosenoyl)-sphing-4-enine + cholesteryl 3-beta-D-glucoside [RHEA:70315]
  a beta-D-xylosyl-(1<->1')-N-acylsphing-4-enine + cholesterol = cholesteryl 3-beta-D-xyloside + an N-acylsphing-4-enine [RHEA:70239]
  beta-D-glucosyl-N-dodecanoylsphing-4-enine + cholesterol = N-dodecanoylsphing-4-enine + cholesteryl 3-beta-D-glucoside [RHEA:70307]
Member: galactosylceramidase (EC 3.2.1.46); glucosylceramidase (EC 3.2.1.45). Genes: Gba_0 (HERCAC_R00726, A0A7L0H647)
  a beta-D-galactosyl-(1<->1')-N-acylsphing-4-enine + H2O = D-galactose + an N-acylsphing-4-enine [RHEA:14297]
  cholesteryl 3-beta-D-glucoside + H2O = cholesterol + D-glucose [RHEA:11956]
  a beta-D-glucosyl-(1<->1')-N-acylsphing-4-enine + cholesterol = cholesteryl 3-beta-D-glucoside + an N-acylsphing-4-enine [RHEA:58264]
  a beta-D-glucosyl-(1<->1')-N-acylsphing-4-enine + H2O = an N-acylsphing-4-enine + D-glucose [RHEA:13269]
  beta-D-glucosyl-N-(9Z-octadecenoyl)-sphing-4E-enine + cholesterol = N-(9Z-octadecenoyl)-sphing-4-enine + cholesteryl 3-beta-D-glucoside [RHEA:58324]
  a beta-D-galactosyl-(1<->1')-N-acylsphing-4-enine + cholesterol = cholesteryl 3-beta-D-galactoside + an N-acylsphing-4-enine [RHEA:70235]
  1-(beta-D-galactosyl)-N-dodecanoylsphing-4-enine + cholesterol = cholesteryl 3-beta-D-galactoside + N-dodecanoylsphing-4-enine [RHEA:70255]
  a beta-D-xylosyl-(1<->1')-N-acylsphing-4-enine + cholesterol = cholesteryl 3-beta-D-xyloside + an N-acylsphing-4-enine [RHEA:70239]
  beta-D-glucosyl-N-dodecanoylsphing-4-enine + cholesterol = N-dodecanoylsphing-4-enine + cholesteryl 3-beta-D-glucoside [RHEA:70307]
  beta-D-xylosyl-(1<->1')-N-(9Z-octadecenoyl)-sphing-4-enine + cholesterol = cholesteryl 3-beta-D-xyloside + N-(9Z-octadecenoyl)-sphing-4-enine [RHEA:70251]
  beta-D-glucosyl-(1<->1)-N-octadecanoylsphing-4-enine + cholesterol = cholesteryl 3-beta-D-glucoside + N-octadecanoylsphing-4-enine [RHEA:70311]
  beta-D-glucosyl-N-octanoylsphing-4E-enine + cholesterol = N-octanoylsphing-4-enine + cholesteryl 3-beta-D-glucoside [RHEA:70303]
  beta-D-glucosyl-(1<->1')-N-(15Z-tetracosenoyl)-sphing-4-enine + cholesterol = N-(15Z-tetracosenoyl)-sphing-4-enine + cholesteryl 3-beta-D-glucoside [RHEA:70315]
Member: adrenodoxin-NADP(+) reductase (EC 1.18.1.6). Genes: Fdxr (HERCAC_R06184, A0A7L0GMW1)
  2 reduced [adrenodoxin] + NADP(+) + H(+) = 2 oxidized [adrenodoxin] + NADPH [RHEA:42312]
Member: glucosylceramidase (EC 3.2.1.45); galactosylceramidase (EC 3.2.1.46). Genes: Gba_2 (HERCAC_R00730, A0A7L0H5H8)
  beta-D-glucosyl-N-(9Z-octadecenoyl)-sphing-4E-enine + cholesterol = N-(9Z-octadecenoyl)-sphing-4-enine + cholesteryl 3-beta-D-glucoside [RHEA:58324]
  a beta-D-glucosyl-(1<->1')-N-acylsphing-4-enine + cholesterol = cholesteryl 3-beta-D-glucoside + an N-acylsphing-4-enine [RHEA:58264]
  cholesteryl 3-beta-D-glucoside + H2O = cholesterol + D-glucose [RHEA:11956]
  a beta-D-glucosyl-(1<->1')-N-acylsphing-4-enine + H2O = an N-acylsphing-4-enine + D-glucose [RHEA:13269]
  a beta-D-galactosyl-(1<->1')-N-acylsphing-4-enine + cholesterol = cholesteryl 3-beta-D-galactoside + an N-acylsphing-4-enine [RHEA:70235]
  1-(beta-D-galactosyl)-N-dodecanoylsphing-4-enine + cholesterol = cholesteryl 3-beta-D-galactoside + N-dodecanoylsphing-4-enine [RHEA:70255]
  a beta-D-galactosyl-(1<->1')-N-acylsphing-4-enine + H2O = D-galactose + an N-acylsphing-4-enine [RHEA:14297]
  beta-D-glucosyl-N-octanoylsphing-4E-enine + cholesterol = N-octanoylsphing-4-enine + cholesteryl 3-beta-D-glucoside [RHEA:70303]
  beta-D-glucosyl-(1<->1')-N-(15Z-tetracosenoyl)-sphing-4-enine + cholesterol = N-(15Z-tetracosenoyl)-sphing-4-enine + cholesteryl 3-beta-D-glucoside [RHEA:70315]
  a beta-D-xylosyl-(1<->1')-N-acylsphing-4-enine + cholesterol = cholesteryl 3-beta-D-xyloside + an N-acylsphing-4-enine [RHEA:70239]
  beta-D-glucosyl-N-dodecanoylsphing-4-enine + cholesterol = N-dodecanoylsphing-4-enine + cholesteryl 3-beta-D-glucoside [RHEA:70307]
  beta-D-glucosyl-(1<->1)-N-octadecanoylsphing-4-enine + cholesterol = cholesteryl 3-beta-D-glucoside + N-octadecanoylsphing-4-enine [RHEA:70311]
  beta-D-xylosyl-(1<->1')-N-(9Z-octadecenoyl)-sphing-4-enine + cholesterol = cholesteryl 3-beta-D-xyloside + N-(9Z-octadecenoyl)-sphing-4-enine [RHEA:70251]
Member: galactosylceramidase (EC 3.2.1.46); glucosylceramidase (EC 3.2.1.45). Genes: Gba_1 (HERCAC_R00729, A0A7L0H3F9)
  1-(beta-D-galactosyl)-N-dodecanoylsphing-4-enine + cholesterol = cholesteryl 3-beta-D-galactoside + N-dodecanoylsphing-4-enine [RHEA:70255]
  beta-D-glucosyl-N-(9Z-octadecenoyl)-sphing-4E-enine + cholesterol = N-(9Z-octadecenoyl)-sphing-4-enine + cholesteryl 3-beta-D-glucoside [RHEA:58324]
  a beta-D-galactosyl-(1<->1')-N-acylsphing-4-enine + cholesterol = cholesteryl 3-beta-D-galactoside + an N-acylsphing-4-enine [RHEA:70235]
  cholesteryl 3-beta-D-glucoside + H2O = cholesterol + D-glucose [RHEA:11956]
  a beta-D-galactosyl-(1<->1')-N-acylsphing-4-enine + H2O = D-galactose + an N-acylsphing-4-enine [RHEA:14297]
  a beta-D-glucosyl-(1<->1')-N-acylsphing-4-enine + H2O = an N-acylsphing-4-enine + D-glucose [RHEA:13269]
  a beta-D-glucosyl-(1<->1')-N-acylsphing-4-enine + cholesterol = cholesteryl 3-beta-D-glucoside + an N-acylsphing-4-enine [RHEA:58264]
  beta-D-glucosyl-N-octanoylsphing-4E-enine + cholesterol = N-octanoylsphing-4-enine + cholesteryl 3-beta-D-glucoside [RHEA:70303]
  beta-D-glucosyl-(1<->1')-N-(15Z-tetracosenoyl)-sphing-4-enine + cholesterol = N-(15Z-tetracosenoyl)-sphing-4-enine + cholesteryl 3-beta-D-glucoside [RHEA:70315]
  beta-D-glucosyl-(1<->1)-N-octadecanoylsphing-4-enine + cholesterol = cholesteryl 3-beta-D-glucoside + N-octadecanoylsphing-4-enine [RHEA:70311]
  beta-D-xylosyl-(1<->1')-N-(9Z-octadecenoyl)-sphing-4-enine + cholesterol = cholesteryl 3-beta-D-xyloside + N-(9Z-octadecenoyl)-sphing-4-enine [RHEA:70251]
  beta-D-glucosyl-N-dodecanoylsphing-4-enine + cholesterol = N-dodecanoylsphing-4-enine + cholesteryl 3-beta-D-glucoside [RHEA:70307]
  a beta-D-xylosyl-(1<->1')-N-acylsphing-4-enine + cholesterol = cholesteryl 3-beta-D-xyloside + an N-acylsphing-4-enine [RHEA:70239]
Other members. Genes: Star_1 (HERCAC_R06198, A0A7L0GD79), Star_0 (HERCAC_R10653, A0A7L0GFT3)
